L-serine biosynthesis in Thioclava atlantica

Class: Amino-acid biosynthesis. Proteins placed by automatic annotation (unreviewed entries).

Sub-pathway: L-serine from 3-phospho-D-glycerate
Step 1 of 3: phosphoglycerate dehydrogenase (EC 1.1.1.95); 2-oxoglutarate reductase (EC 1.1.1.399). Genes: DW2_11331 (A0A085TVP7)
  (2R)-3-phosphoglycerate + NAD(+) = 3-phosphooxypyruvate + NADH + H(+) [RHEA:12641]
  (R)-2-hydroxyglutarate + NAD(+) = 2-oxoglutarate + NADH + H(+) [RHEA:49612]
Step 2 of 3: phosphoserine transaminase (EC 2.6.1.52). Genes: DW2_11336 (A0A085TVP8)
  O-phospho-L-serine + 2-oxoglutarate = 3-phosphooxypyruvate + L-glutamate [RHEA:14329]
Step 3 of 3: phosphoserine phosphatase (EC 3.1.3.3). Genes: DW2_11341 (A0A085TVP9)
  O-phospho-L-serine + H2O = L-serine + phosphate [RHEA:21208]
  O-phospho-D-serine + H2O = D-serine + phosphate [RHEA:24873]
